Mevalonate pathway

Organism: Phaseolus vulgaris
Source: Plant Reactome R-PVU-1119615; GO: isoprenoid biosynthetic process (GO:0008299)

Inferred computationally, by protein orthology, from the curated rice pathway; names of forms and residue numbers follow that pathway's proteins.

Part of: Secondary metabolism

Steps, following the curated links (steps without a link are placed after those that make their inputs):

Step 1: Acetyl-CoA C-acetyltransferase
2 Ac-CoA -> ACA-CoA + CoA-SH
Compartment: cytosol
Catalysed by: Homologues of acetyl-CoA acetyltransferase (LOC_OS09G07830.1), acetyl-CoA C-acetyltransferase activity (EC 2.3.1.9)
Where:
  Ac-CoA = acetyl-CoA(4-)
  ACA-CoA = acetoacetyl-CoA(4-)
  CoA-SH = coenzyme A(4-)
  Homologues of acetyl-CoA acetyltransferase (LOC_OS09G07830.1) = any of LOC137806827, ACAT2
Followed by: step 2

Step 2: Hydroxymethylglutaryl-CoA synthase
ACA-CoA + Ac-CoA + H2O -> bHMG-CoA + CoA-SH
Compartment: cytosol
Catalysed by: Homologues of hydroxymethylglutaryl-CoA synthase (LOC_OS03G02710.1), hydroxymethylglutaryl-CoA synthase activity (EC 2.3.3.10)
Where:
  bHMG-CoA = (3S)-3-hydroxy-3-methylglutaryl-CoA(5-)
  Homologues of hydroxymethylglutaryl-CoA synthase (LOC_OS03G02710.1) = any of LOC137837695, LOC137807989, LOC137811381
Followed by: step 3

Step 3: Hydroxymethylglutaryl-CoA reductase (NADPH)
bHMG-CoA + 2 NADPH -> CoA-SH + 2 NADP+ + (R)-mevalonate
Compartment: cytosol
Catalysed by: hydroxymethylglutaryl-CoA reductase, hydroxymethylglutaryl-CoA reductase (NADPH) activity (EC 1.1.1.34)
Where:
  (R)-mevalonate = mevalonic acid
  hydroxymethylglutaryl-CoA reductase = any of Homologues of 3-hydroxy-3-methylglutaryl-coenzyme A reductase (LOC_OS08G40180.1), Homologues of 3-hydroxy-3-methylglutaryl-coenzyme A reductase (LOC_OS02G48330.1)
  Homologues of 3-hydroxy-3-methylglutaryl-coenzyme A reductase (LOC_OS08G40180.1) = any of LOC137808545, LOC137811056, LOC137816906, HMG1
  Homologues of 3-hydroxy-3-methylglutaryl-coenzyme A reductase (LOC_OS02G48330.1) = any of LOC137808545, LOC137811056, HMG1
Followed by: step 4

Step 4: mevalonate kinase
(R)-mevalonate + ATP -> MVA5P + ADP
Compartment: cytosol
Catalysed by: MK, mevalonate kinase activity (EC 2.7.1.36)
Where:
  MVA5P = (R)-5-phosphonatomevalonate(3-)

Step 5: diphosphomevalonate decarboxylase
MVA5PP + ATP -> Pi + CO2 + ADP + IPPP
Compartment: cytosol
Catalysed by: LOC137830705, diphosphomevalonate decarboxylase activity (EC 4.1.1.33)
Where:
  MVA5PP = (R)-5-diphosphonatomevalonate(4-)
  IPPP = isopentenyl diphosphate(3-)
Leads on, in another pathway, to: Isopentenyl-diphosphate delta-isomerase (in Methylerythritol phosphate pathway)

Step 6: isopentenyl-diphosphate delta-isomerase
IPPP -> DMAPP
Compartment: plastid stroma
Catalysed by: LOC137824084, isopentenyl-diphosphate delta-isomerase activity (EC 5.3.3.2)
Where:
  DMAPP = prenyl diphosphate
Follows, from another pathway: 1-hydroxy-2-methyl-2-(E)-butenyl 4-diphosphate+NAD(P)H+H+->delta3-isopentenyl-PP+NAD(P)++H2O (in Methylerythritol phosphate pathway)

Members (12): ACAT2, HMG1, LOC137806827, LOC137807989, LOC137808545, LOC137811056, LOC137811381, LOC137816906, LOC137824084, LOC137830705, LOC137837695, MK